Gut microbiome atlas model msp_1850: Pyrimidine metabolism
Organism: unclassified Ruminococcaceae (metagenomic species pangenome msp_1850)
15 reactions.
The model file names no subsystems; reactions are grouped by the subsystem or pathway that their identifiers have in BiGG, VMH, KEGG or MetaCyc, so a group may be only a fragment of its pathway.

reaction | equation | compartment | EC | gene rule | PMID
ATP:CMP phosphotransferase | ATP + CMP <-> ADP + CDP | cytosol | 2.7.4.14 | - | -
UTP:ammonia ligase(ADP-forming) | ATP + NH3 + UTP <-> ADP + Phosphate + CTP + 2 H+ | cytosol | 6.3.4.2 | - | -
UTP:ammonia ligase(ADP-forming) | H2O + ATP + L-Glutamine + UTP -> ADP + Phosphate + L-Glutamate + CTP + 2 H+ | cytosol | 6.3.4.2 | - | -
Carbon-dioxide:L-glutamine amido-ligase (ADP-forming, | H2O + 2 ATP + L-Glutamine + H2CO3 -> 2 ADP + Phosphate + L-Glutamate + H+ + Carbamoylphosphate | cytosol | 6.3.5.5 | - | -
Carbamoyl-phosphate:L-aspartate carbamoyltransferase | L-Aspartate + Carbamoylphosphate -> Phosphate + 2 H+ + N-Carbamoyl-L-aspartate | cytosol | 2.1.3.2 | - | -
Orotidine-5'-phosphate:pyrophosphate phosphoribosyltransferase | PRPP + Orotate -> PPi + Orotidylic acid | cytosol | 2.4.2.10 | - | -
ATP:dTMP phosphotransferase | ATP + dTMP <-> ADP + dTDP | cytosol | 2.7.4.12, 2.7.4.9 | - | -
Ribonucleotide reductase: UTP | UTP + trdrd -> H2O + dUTP + trdox | cytosol | 1.17.4.2 | - | -
dUTP nucleotidohydrolase | H2O + dUTP -> PPi + dUMP | cytosol | 3.6.1.19, 3.6.1.23 | - | -
5'-nucleotidase (dUMP) | H2O + dUMP -> Phosphate + H+ + Deoxyuridine | cytosol | 3.1.3.5, 3.1.3.5 | - | -
ATP:deoxyuridine 5'-phosphotransferase | ATP + Deoxyuridine -> ADP + dUMP | cytosol | 2.7.1.21 | - | -
deoxyuridine:orthophosphate 2-deoxy-D-ribosyltransferase | Phosphate + H+ + Deoxyuridine <-> Uracil + deoxyribose-1-phosphate | cytosol | 2.4.2.1, 2.4.2.4, 2.4.2.23, 2.4.2.2 | - | -
UMP:pyrophosphate phosphoribosyltransferase | Uracil + PRPP -> PPi + UMP | cytosol | 2.4.2.9 | - | -
ATP:nucleoside-phosphate phosphotransferase | ATP + UMP <-> ADP + UDP | cytosol | 2.7.4.4, 2.7.4.14, 2.7.4.22, 2.7.4.- | - | -
2'-Deoxyuridine 5'-diphosphate:oxidized-thioredoxin | UDP + trdrd -> H2O + dUDP + trdox | cytosol | 1.17.4.1 | - | -